AMP biosynthesis via salvage pathway in Sulfurihydrogenibium azorense Az-Fu1

Class: Purine metabolism. Proteins placed by automatic annotation (unreviewed entries).

Sub-pathway: AMP from ADP
Step 1 of 1: adenylate kinase (EC 2.7.4.3). Genes: adk (SULAZ_1733, C1DX53)
  AMP + ATP = 2 ADP [RHEA:12973]
